A KEGG organism pathway
Organism: Yersinia frederiksenii (Prokaryotes > Bacteria > Enterobacteria > Yersinia)
Projected from a reference pathway through KEGG orthologs, so not all of it need apply to this organism.

Reaction sequence 1
(1) L-Glutamate => N-Acetyl-L-glutamate. Acetyl-CoA + L-Glutamate <=> CoA + N-Acetyl-L-glutamate (R00259, EC 2.3.1.1). Catalysed by amino-acid N-acetyltransferase: argA (AW19_2290).
(2) N-Acetyl-L-glutamate => N-Acetyl-L-glutamate 5-phosphate. ATP + N-Acetyl-L-glutamate <=> ADP + N-Acetyl-L-glutamate 5-phosphate (R02649, EC 2.7.2.8). Catalysed by acetylglutamate kinase: argB (AW19_3090).
(3) N-Acetyl-L-glutamate 5-phosphate => N-Acetyl-L-glutamate 5-semialdehyde. N-Acetyl-L-glutamate 5-semialdehyde + Orthophosphate + NADP+ <=> N-Acetyl-L-glutamate 5-phosphate + NADPH + H+ (R03443, EC 1.2.1.38). Catalysed by N-acetyl-gamma-glutamyl-phosphate reductase: argC (AW19_3091).
(4) N-Acetyl-L-glutamate 5-semialdehyde => N-Acetylornithine. N-Acetylornithine + 2-Oxoglutarate <=> N-Acetyl-L-glutamate 5-semialdehyde + L-Glutamate (R02283, EC 2.6.1.11). Catalysed by acetylornithine/N-succinyldiaminopimelate aminotransferase: argD (AW19_3503).
(5) N-Acetylornithine => L-Ornithine. N-Acetylornithine + H2O <=> Acetate + L-Ornithine (R00669, EC 3.5.1.16). Catalysed by acetylornithine deacetylase: argE (AW19_3092).

Reaction sequence 2
(1) Carbamoyl phosphate + L-Ornithine => L-Citrulline. Carbamoyl phosphate + L-Ornithine <=> Orthophosphate + L-Citrulline (R01398, EC 2.1.3.3). Catalysed by ornithine carbamoyltransferase: argF (AW19_3854).
(2) L-Citrulline + L-Aspartate => N-(L-Arginino)succinate. ATP + L-Citrulline + L-Aspartate <=> AMP + Diphosphate + N-(L-Arginino)succinate (R01954, EC 6.3.4.5). Catalysed by argininosuccinate synthase: argG (AW19_750).
(3) N-(L-Arginino)succinate => L-Arginine + Fumarate. N-(L-Arginino)succinate <=> Fumarate + L-Arginine (R01086, EC 4.3.2.1). Catalysed by argininosuccinate lyase: argH (AW19_3089).

Reaction sequence 3 (genes listed for only part of it)
(1) Ammonia => L-Glutamine. ATP + L-Glutamate + Ammonia <=> ADP + Orthophosphate + L-Glutamine (R00253, EC 6.3.1.2). Catalysed by glutamine synthetase: glnA (AW19_3222).
(2) L-Glutamine => Carbamoyl phosphate. 2 ATP + L-Glutamine + HCO3- + H2O <=> 2 ADP + Orthophosphate + L-Glutamate + Carbamoyl phosphate (R00575, EC 6.3.5.5). Catalysed by carbamoyl-phosphate synthase large subunit: carB (AW19_3964); carbamoyl-phosphate synthase small subunit: carA (AW19_3963).
(3) Carbamoyl phosphate => L-Citrulline. Reaction R01398 (argF), as in step 1 of reaction sequence 2.
(4) L-Citrulline => N-(L-Arginino)succinate. Reaction R01954 (argG), as in step 2 of reaction sequence 2.
(5) N-(L-Arginino)succinate => L-Arginine. Reaction R01086 (argH), as in step 3 of reaction sequence 2.
(6) L-Arginine => CO2 + Ammonia. Reaction R13308. No gene is listed for this step.

Further reactions
- N-Acetyl-L-citrulline => L-Citrulline. N-Acetyl-L-citrulline + H2O <=> Acetate + L-Citrulline (R09107, EC 3.5.1.16). Catalysed by acetylornithine deacetylase: argE.
- L-Glutamate <=> Ammonia. L-Glutamate + NADP+ + H2O <=> 2-Oxoglutarate + Ammonia + NADPH + H+ (R00248, EC 1.4.1.4). Catalysed by glutamate dehydrogenase (NADP+): gdhA (AW19_3403).
- L-Arginine <=> L-Citrulline. L-Arginine + H2O <=> L-Citrulline + Ammonia (R00552, EC 3.5.3.6). Catalysed by arginine deiminase: arcA (AW19_3893).
- L-Glutamine => Ammonia. L-Glutamine + H2O <=> L-Glutamate + Ammonia (R00256, EC 3.5.1.2, 6.3.5.5). Catalysed by glutaminase: glsA (AW19_2422), glsA (AW19_2694), glsA (AW19_950); carbamoyl-phosphate synthase large subunit: carB; carbamoyl-phosphate synthase small subunit: carA.
- Urea => Ammonia + HCO3-. Urea + 2 H2O <=> HCO3- + 2 Ammonia (R13420, EC 3.5.1.5). Catalysed by urease subunit alpha: ureC (AW19_108); urease subunit beta: ureB (AW19_107); urease subunit gamma: ureA (AW19_106).
- 2-Oxoglutarate => L-Glutamate. L-Alanine + 2-Oxoglutarate <=> Pyruvate + L-Glutamate (R00258, EC 2.6.1.2). Catalysed by alanine-synthesizing transaminase: AW19_1863.
- 2-Oxoglutarate => L-Glutamate. L-Aspartate + 2-Oxoglutarate <=> Oxaloacetate + L-Glutamate (R00355, EC 2.6.1.1). Catalysed by aspartate aminotransferase: aspC (AW19_1671).

Name of this pathway: Arginine biosynthesis - Yersinia frederiksenii
KEGG pathway yfr00220
Class: Metabolism > Amino acid metabolism

Modules complete in this genome
- Ornithine biosynthesis, glutamate => ornithine (M00028)
- Arginine biosynthesis, ornithine => arginine (M00844)
